Organism: Marinobacter antarcticus. Proteins placed by automatic annotation (unreviewed entries).

Sub-pathway: GMP from XMP (L-Gln route)
Step 1 of 1: GMP synthase (glutamine-hydrolyzing) (EC 6.3.5.2). Genes: guaA (SAMN05216369_2063, A0A1M6SI03)
  XMP + L-glutamine + ATP + H2O = GMP + L-glutamate + AMP + diphosphate + 2 H(+) [RHEA:11680]

Pathway: GMP biosynthesis (purine metabolism) in Marinobacter antarcticus.
